Organism: Mus musculus (translated from human by orthology)

Regulation collected from pathway and interaction resources:
1. Hhex (Hematopoietically-expressed homeobox protein Hhex) acts on [this gene product] [SPIKE; PMID 16764824]
2. Signalling regulators without a cited paper, each activates [this gene product]: Herpud1 [Wang]
3. Binding partners, no direction known: Itgb2 [HPRD, SPIKE; PMID 11544294, 16189514]

Target: Esm1
Identifier: Q9QYY7
Protein name: Endothelial cell-specific molecule 1